Organism: Vaccinium macrocarpon
Source: MapMan bin assignment (PLAZA 5.0)

Genes assigned to this bin (10):
vmacro04238, vmacro04247, vmacro06208, vmacro09142, vmacro09143, vmacro11052, vmacro12567, vmacro16986, vmacro17017, vmacro17019

MapMan bin: Chromatin organisation > post-translational histone modification > histone phosphorylation > protein kinase (MLK)
Identifier: 12.3.5.2
Parent bin: Chromatin organisation > post-translational histone modification > histone phosphorylation
